AMP biosynthesis via de novo pathway in Paenibacillus prosopidis

Class: Purine metabolism. Proteins placed by automatic annotation (unreviewed entries).

Sub-pathway: AMP from IMP
Step 1 of 2: adenylosuccinate synthase (EC 6.3.4.4). Genes: purA (DFP97_1472, A0A368VHS9), purA (DFP97_11441, A0A368VN72), purA (DFP97_107235, A0A368W6Y6)
  IMP + L-aspartate + GTP = N(6)-(1,2-dicarboxyethyl)-AMP + GDP + phosphate + 2 H(+) [RHEA:15753]
Step 2 of 2: adenylosuccinate lyase (EC 4.3.2.2). Genes: DFP97_101225 (A0A368W7A7)
  N(6)-(1,2-dicarboxyethyl)-AMP = fumarate + AMP [RHEA:16853]
  (2S)-2-[5-amino-1-(5-phospho-beta-D-ribosyl)imidazole-4-carboxamido]succinate = 5-amino-1-(5-phospho-beta-D-ribosyl)imidazole-4-carboxamide + fumarate [RHEA:23920]
